Fatty acid elongation in Geovibrio thiophilus
Subsystem of Geovibrio_thiophilus_DSM_11263 (FreilichLab/Supplementary_methanogenesis), a genome-scale metabolic model of Geovibrio thiophilus. It holds 5 reactions and 1 gene.
The model file names no subsystems; reactions are grouped by the subsystem or pathway that their identifiers have in BiGG, VMH, KEGG or MetaCyc, so a group may be only a fragment of its pathway.

reaction | equation | compartment | EC | gene rule | PMID
(S)-3-Hydroxyhexadecanoyl-CoA hydro-lyase | (S)-3-Hydroxyhexadecanoyl-CoA <-> (2E)-Hexadecenoyl-CoA + H2O | cytosol_0 | 4.2.1.17, 4.2.1.74 | fig_6666666_908551_peg_2218 | -
(S)-3-Hydroxydodecanoyl-CoA hydro-lyase | (S)-3-Hydroxydodecanoyl-CoA <-> H2O + (2E)-Dodecenoyl-CoA | cytosol_0 | 4.2.1.17, 4.2.1.74 | fig_6666666_908551_peg_2218 | -
(S)-Hydroxydecanoyl-CoA hydro-lyase | (S)-Hydroxydecanoyl-CoA <-> H2O + (2E)-Decenoyl-CoA | cytosol_0 | 4.2.1.17, 4.2.1.74 | fig_6666666_908551_peg_2218 | -
(S)-Hydroxyoctanoyl-CoA hydro-lyase | (S)-Hydroxyoctanoyl-CoA <-> H2O + (2E)-Octenoyl-CoA | cytosol_0 | 4.2.1.17, 4.2.1.74 | fig_6666666_908551_peg_2218 | -
(S)-3-Hydroxytetradecanoyl-CoA hydro-lyase | (S)-3-Hydroxytetradecanoyl-CoA <-> H2O + (2E)-Tetradecenoyl-CoA | cytosol_0 | 4.2.1.17, 4.2.1.74 | fig_6666666_908551_peg_2218 | -